Vitamins and Cofactor Biosynthesis in Bergeriella denitrificans NBRC 102155
Subsystem of EMBL GEMs Bergeriella denitrificans NBRC 102155, a genome-scale metabolic model of Bergeriella denitrificans NBRC 102155. It holds 3 reactions and 3 genes.
The model file names no subsystems; reactions are grouped by the subsystem or pathway that their identifiers have in BiGG, VMH, KEGG or MetaCyc, so a group may be only a fragment of its pathway.

reaction | equation | compartment | EC | gene rule | PMID
Acyl Carrier Protein Synthase | CoA + H2O → 2 H+ + Pantetheine 4'-phosphate + Adenosine 3',5'-bisphosphate | cytosol | 3.6.1.- | WP_082790410.1 | -
2C-methyl-D-erythritol 2,4 cyclodiphosphate dehydratase | 2-C-methyl-D-erythritol 2,4-cyclodiphosphate + H+ + Ferredoxin (reduced form 4:2) → 1-hydroxy-2-methyl-2-(E)-butenyl 4-diphosphate + H2O + Ferredoxin (oxidized form 4:2) | cytosol | - | WP_066078824.1 | -
Phosphopantothenate-cysteine ligase | D-4'-Phosphopantothenate + CTP + L-Cysteine → N-((R)-4-Phosphopantothenoyl)-L-cysteine + CDP + H+ + Phosphate | cytosol | 6.3.2.5 | WP_066080167.1 | -

Genes: WP_082790410.1, WP_066078824.1, WP_066080167.1